Carbohydrate-active enzymes of one genome, by CAZy family (locus or protein name [GenBank protein]).
Glycoside Hydrolases (GH) in 48 proteins; GlycosylTransferases (GT) in 43 proteins; Carbohydrate Esterases (CE) in 5 proteins; Carbohydrate-Binding Modules (CBM) in 9 proteins

GH1
  HHJ31_08950 (BglA) [QJG21312.1]
  HHJ31_07965 (AscB) [QJG21128.1]
  HHJ31_13575 (BglB) [QJG22171.1]
  HHJ31_01630 [QJG19989.1]
GH2
  HHJ31_01910 (UidA) [QJG20041.1]
  HHJ31_19605 (LacZ) [QJG23239.1]
  HHJ31_10305 (EbgA) [QJG21556.1]
GH3
  HHJ31_23040 (NagZ) [QJG23873.1]
  HHJ31_04845 (BglX) [QJG20561.1]
GH4
  HHJ31_15820 (MelA) [QJG22574.1]
  HHJ31_02505 (CelF) [QJG20148.1]
GH8
  HHJ31_12610 (BcsZ) [QJG21990.1]
GH13
  HHJ31_03455 (AmyA) [QJG20323.1]
  HHJ31_12825 (MalS) [QJG22030.1]
  HHJ31_16600 (TreC) [QJG22708.1]
  HHJ31_00810 (YcjM) [QJG19845.1]
GH19
  HHJ31_06630 [QJG20890.1]
GH23
  HHJ31_23600 (EmtA) [QJG23974.1]
  HHJ31_07115 (MltF) [QJG20985.1]
  HHJ31_17815 (SltY) [QJG22918.1]
  HHJ31_09275 (MltC) [QJG24159.1]
GH23+CBM50+CBM50
  HHJ31_18960 (MltD) [QJG23129.1]
GH24
  HHJ31_00370 [QJG19764.1]
  HHJ31_17565 [QJG22870.1]
  HHJ31_23250 (RrrD) [QJG23912.1]
  HHJ31_24110 [QJG24063.1]
GH25
  HHJ31_04695 [QJG20533.1]
GH31
  HHJ31_13260 (YicI) [QJG22114.1]
GH33
  HHJ31_21015 [QJG23500.1]
GH37
  HHJ31_12550 (TreF) [QJG21979.1]
  HHJ31_23650 (TreA) [QJG23983.1]
GH63
  HHJ31_10325 (YgjK) [QJG21560.1]
GH65
  HHJ31_00845 (YcjT) [QJG19852.1]
GH73
  HHJ31_22915 (FlgJ) [QJG23848.1]
GH77
  HHJ31_11930 (MalQ) [QJG21861.1]
GH102
  HHJ31_08450 (MltA) [QJG21222.1]
GH103
  HHJ31_07890 (MltB) [QJG21114.1]
GH104
  HHJ31_07645 [QJG21071.1]
GH186
  HHJ31_22755 (MdoG) [QJG24262.1]
  HHJ31_01155 (OpgD) [QJG19903.1]
GHnc
  HHJ31_24550 [QJG24344.1]
  HHJ31_12820 [QJG22029.1]
  HHJ31_22990 (YceG) [QJG23863.1]
GT2
  HHJ31_04480 (WcaA) [QJG20493.1]
  HHJ31_19650 [QJG23247.1]
  HHJ31_12620 (BcsA) [QJG21992.1]
  HHJ31_13030 (WaaH) [QJG22070.1]
  HHJ31_04460 (WcaE) [QJG20489.1]
  HHJ31_22760 (MdoH) [QJG23818.1]
  HHJ31_13065 [QJG22077.1]
  HHJ31_03980 [QJG20411.1]
  HHJ31_22655 (PgaC) [QJG23800.1]
  HHJ31_04340 [QJG20467.1]
GT4
  HHJ31_04405 (WcaL) [QJG20479.1]
  HHJ31_04335 [QJG20466.1]
  HHJ31_04355 [QJG20470.1]
  HHJ31_13095 [QJG22083.1]
  HHJ31_04435 (WcaI) [QJG20485.1]
GT5
  HHJ31_12035 (GlgA) [QJG21882.1]
GT8
  HHJ31_13070 [QJG22078.1]
  HHJ31_13085 (WaaO) [QJG22081.1]
  HHJ31_13080 [QJG22080.1]
GT9
  HHJ31_13100 (RfaQ) [QJG22084.1]
  HHJ31_13050 (RfaF) [QJG22074.1]
  HHJ31_13055 (RfaC) [QJG22075.1]
GT19
  HHJ31_18810 (LpxB) [QJG23105.1]
GT20
  HHJ31_03295 (OtsA) [QJG20296.1]
GT26
  HHJ31_13930 (RffM) [QJG22233.1]
GT28
  HHJ31_18335 (MurG) [QJG23013.1]
GT30
  HHJ31_13105 (WaaA) [QJG22085.1]
GT35
  HHJ31_12030 (GlgP) [QJG21881.1]
  HHJ31_11935 (MalP) [QJG21862.1]
GT38
  HHJ31_09600 [QJG21424.1]
GT51
  HHJ31_18650 (MrcB) [QJG23074.1]
  HHJ31_06950 (PbpC) [QJG20952.1]
  HHJ31_11830 (MrcA) [QJG21841.1]
  HHJ31_10910 (MtgA) [QJG21672.1]
GT56
  HHJ31_13920 (RffT) [QJG22231.1]
GT83
  HHJ31_05470 (ArnT) [QJG20675.1]
GT107+GT107
  HHJ31_09590 [QJG21422.1]
GT119
  HHJ31_18330 (FtsW) [QJG23012.1]
  HHJ31_20830 (MrdB) [QJG23471.1]
GT120
  HHJ31_13925 (WzyE) [QJG22232.1]
GT121
  HHJ31_13060 [QJG22076.1]
GTnc
  HHJ31_04470 (WcaC) [QJG20491.1]
  HHJ31_20515 (NrfB) [QJG23409.1]
CE4+GH153
  HHJ31_22660 (PgaB) [QJG23801.1]
CE8
  HHJ31_21455 [QJG23576.1]
CE9
  HHJ31_10560 (NagA) [QJG21605.1]
  HHJ31_20990 (NagA) [QJG23495.1]
CE11
  HHJ31_18365 (LpxC) [QJG23019.1]
CBM5+CBM5+CBM5+CBM5+CBM5+GH18
  HHJ31_11565 (ChiA) [QJG21790.1]
CBM34+GH13
  HHJ31_19835 (MalZ) [QJG23280.1]
CBM48+GH13
  HHJ31_12050 (GlgB) [QJG21885.1]
  HHJ31_12045 (GlgX) [QJG21884.1]
CBM50
  HHJ31_08120 (NlpD) [QJG21158.1]
  HHJ31_03105 (MepM) [QJG20262.1]
  HHJ31_07700 (KbP) [QJG21080.1]
  HHJ31_08765 [QJG21276.1]

Name of this entry: Escherichia coli SCU-116.